Pathway: Alanine, aspartate and glutamate metabolism - Mycolicibacterium rufum
KEGG pathway mrf00250
Organism: Mycolicibacterium rufum (Prokaryotes > Bacteria > Actinomycetota > Mycolicibacterium)
Derived from the reference map by orthology, which does not show that the pathway is active here.
Class: Metabolism > Amino acid metabolism

GABA (gamma-Aminobutyrate) shunt (module M00027, complete in this genome):
1) L-Glutamate => 4-Aminobutanoate. L-Glutamate <=> 4-Aminobutanoate + CO2 (R00261, EC 4.1.1.15). Catalysed by glutamate decarboxylase: MJO55_05955.
2) 4-Aminobutanoate <=> Succinate semialdehyde. 4-Aminobutanoate + 2-Oxoglutarate <=> Succinate semialdehyde + L-Glutamate (R01648, EC 2.6.1.19). Catalysed by 4-aminobutyrate aminotransferase: MJO55_14880; 4-aminobutyrate aminotransferase / (S)-3-amino-2-methylpropionate transaminase / 5-aminovalerate transaminase: gabT (MJO55_08370), gabT (MJO55_11585).
3) Succinate semialdehyde => Succinate. Succinate semialdehyde + NAD+ + H2O <=> Succinate + NADH + H+ (R00713, EC 1.2.1.16). Catalysed by succinate-semialdehyde dehydrogenase / glutarate-semialdehyde dehydrogenase: MJO55_27325, MJO55_00240, MJO55_22255. Alternatively: Succinate semialdehyde + NADP+ + H2O <=> Succinate + NADPH + H+ (R00714, EC 1.2.1.16, 1.2.1.79). Catalysed by succinate-semialdehyde dehydrogenase / glutarate-semialdehyde dehydrogenase: MJO55_27325, MJO55_00240, MJO55_22255.

Further reactions:
L-Glutamate <=> Ammonia + 2-Oxoglutarate. L-Glutamate + NAD+ + H2O <=> 2-Oxoglutarate + Ammonia + NADH + H+ (R00243, EC 1.4.1.2). Catalysed by glutamate dehydrogenase: MJO55_18340.
L-Glutamate <=> Ammonia + 2-Oxoglutarate. L-Glutamate + NADP+ + H2O <=> 2-Oxoglutarate + Ammonia + NADPH + H+ (R00248, EC 1.4.1.13). Catalysed by glutamate synthase (NADPH) large chain: gltB (MJO55_26220), gltB (MJO55_12865); glutamate synthase (NADPH) small chain: MJO55_26215, MJO55_12870.
L-Glutamine + 2-Oxoglutarate => L-Glutamate. 2 L-Glutamate + NADP+ <=> L-Glutamine + 2-Oxoglutarate + NADPH + H+ (R00114, EC 1.4.1.13). Catalysed by glutamate synthase (NADPH) large chain: gltB; glutamate synthase (NADPH) small chain: MJO55_26215, MJO55_12870.
L-Glutamate => L-Glutamine. ATP + L-Glutamate + Ammonia <=> ADP + Orthophosphate + L-Glutamine (R00253, EC 6.3.1.2). Catalysed by glutamine synthetase: glnT (MJO55_25100), MJO55_02020, MJO55_08330, MJO55_10270, MJO55_14375, MJO55_14890, glnA (MJO55_16695), glnA (MJO55_16740), MJO55_17625, MJO55_18170.
L-Glutamine => Ammonia + L-Glutamate. L-Glutamine + H2O <=> L-Glutamate + Ammonia (R00256, EC 3.5.1.2, 6.3.5.5). Catalysed by carbamoyl-phosphate synthase large subunit: carB (MJO55_12065); carbamoyl-phosphate synthase small subunit: carA (MJO55_12060); phosphoribosylformylglycinamidine synthase subunit PurQ / glutaminase: purQ (MJO55_23345).
L-Glutamine => Carbamoyl phosphate. 2 ATP + L-Glutamine + HCO3- + H2O <=> 2 ADP + Orthophosphate + L-Glutamate + Carbamoyl phosphate (R00575, EC 6.3.5.5). Catalysed by carbamoyl-phosphate synthase large subunit: carB; carbamoyl-phosphate synthase small subunit: carA.
L-Glutamine => D-Glucosamine 6-phosphate. L-Glutamine + D-Fructose 6-phosphate <=> L-Glutamate + D-Glucosamine 6-phosphate (R00768, EC 2.6.1.16). Catalysed by glutamine---fructose-6-phosphate transaminase (isomerizing): glmS (MJO55_05935).
L-Glutamine => 5-Phosphoribosylamine. 5-Phosphoribosylamine + Diphosphate + L-Glutamate <=> L-Glutamine + 5-Phospho-alpha-D-ribose 1-diphosphate + H2O (R01072, EC 2.4.2.14). Catalysed by amidophosphoribosyltransferase: purF (MJO55_23285).
(S)-1-Pyrroline-5-carboxylate <=> L-Glutamate. (S)-1-Pyrroline-5-carboxylate + NAD+ + 2 H2O <=> L-Glutamate + NADH + H+ (R00707, EC 1.2.1.88). Catalysed by 1-pyrroline-5-carboxylate dehydrogenase: pruA (MJO55_20410).
(S)-1-Pyrroline-5-carboxylate <=> L-Glutamate. (S)-1-Pyrroline-5-carboxylate + NADP+ + 2 H2O <=> L-Glutamate + NADPH + H+ (R00708, EC 1.2.1.88). Catalysed by 1-pyrroline-5-carboxylate dehydrogenase: pruA.
L-Alanine <=> Pyruvate. L-Alanine + 2-Oxoglutarate <=> Pyruvate + L-Glutamate (R00258, EC 2.6.1.2). Catalysed by alanine-synthesizing transaminase: MJO55_02150.
Pyruvate => L-Alanine. L-Alanine + NAD+ + H2O <=> Pyruvate + Ammonia + NADH + H+ (R00396, EC 1.4.1.1). Catalysed by alanine dehydrogenase: ald (MJO55_10535).
L-Aspartate => Oxaloacetate. L-Aspartate + H2O + Oxygen <=> Oxaloacetate + Ammonia + Hydrogen peroxide (R00357, EC 1.4.3.16). Catalysed by L-aspartate oxidase: MJO55_12725.
L-Asparagine => L-Aspartate. L-Asparagine + H2O <=> L-Aspartate + Ammonia (R00485, EC 3.5.1.1). Catalysed by L-asparaginase: MJO55_27205, MJO55_12575.
L-Aspartate => Fumarate. L-Aspartate <=> Fumarate + Ammonia (R00490, EC 4.3.1.1). Catalysed by aspartate ammonia-lyase: MJO55_08030.
L-Aspartate <=> L-Asparagine. ATP + L-Aspartate + L-Glutamine + H2O <=> AMP + Diphosphate + L-Asparagine + L-Glutamate (R00578, EC 6.3.5.4). Catalysed by asparagine synthase (glutamine-hydrolysing): asnB (MJO55_24375), MJO55_10260, asnB (MJO55_16595).
L-Aspartate => N6-(1,2-Dicarboxyethyl)-AMP. GTP + IMP + L-Aspartate <=> GDP + Orthophosphate + N6-(1,2-Dicarboxyethyl)-AMP (R01135, EC 6.3.4.4). Catalysed by adenylosuccinate synthase: MJO55_02420.
N6-(1,2-Dicarboxyethyl)-AMP => Fumarate. N6-(1,2-Dicarboxyethyl)-AMP <=> Fumarate + AMP (R01083, EC 4.3.2.2). Catalysed by adenylosuccinate lyase: purB (MJO55_23435).
L-Aspartate => N-Carbamoyl-L-aspartate. Carbamoyl phosphate + L-Aspartate <=> Orthophosphate + N-Carbamoyl-L-aspartate (R01397, EC 2.1.3.2). Catalysed by aspartate carbamoyltransferase catalytic subunit: MJO55_12045.
L-Aspartate => N-(L-Arginino)succinate. ATP + L-Citrulline + L-Aspartate <=> AMP + Diphosphate + N-(L-Arginino)succinate (R01954, EC 6.3.4.5). Catalysed by argininosuccinate synthase: MJO55_13315.
N-(L-Arginino)succinate => Fumarate. N-(L-Arginino)succinate <=> Fumarate + L-Arginine (R01086, EC 4.3.2.1). Catalysed by argininosuccinate lyase: argH (MJO55_13320).

Modules complete in this genome:
GABA (gamma-Aminobutyrate) shunt (M00027)
